MapMan bin: Protein homeostasis > ubiquitin-proteasome system > membrane-associated protein degradation > ER-associated protein degradation (ERAD) > substrate extraction > membrane protein retrotranslocase (DFM1)
Species: Acer truncatum
Database: MapMan bin assignment (PLAZA 5.0)
Identifier: 19.2.4.2.2.2
Parent bin: Protein homeostasis > ubiquitin-proteasome system > membrane-associated protein degradation > ER-associated protein degradation (ERAD) > substrate extraction

Genes assigned to this bin (4):
Atru.chr1.861_Atru.chr1.862 Atru.chr10.2187 Atru.chr7.1486 Atru.chr7.2047
